Gut microbiome atlas model msp_0658: Streptomycin biosynthesis
Organism: unclassified Bacteroides (metagenomic species pangenome msp_0658)
8 reactions.
The model file names no subsystems; reactions are grouped by the subsystem or pathway that their identifiers have in BiGG, VMH, KEGG or MetaCyc, so a group may be only a fragment of its pathway.

reaction | equation | compartment | EC | gene rule | PMID
ATP:D-glucose 6-phosphotransferase | ATP + D-Glucose -> ADP + D-glucose-6-phosphate | cytosol | 2.7.1.1, 2.7.1.2 | - | -
1D-myo-inositol-3-phosphate lyase (isomerizing) | D-glucose-6-phosphate <-> Inositol 3-phosphate | cytosol | 5.5.1.4 | - | -
1D-myo-Inositol 3-phosphate phosphahydrolase | H2O + Inositol 3-phosphate -> Phosphate + H+ + L-Inositol | cytosol | 3.1.3.25 | - | -
myo-Inositol:NAD+ 2-oxidoreductase | NADH + H+ + 2-Inosose -> NAD + L-Inositol | cytosol | 1.1.1.18 | - | -
dTTP:alpha-D-glucose-1-phosphate thymidylyltransferase | Glucose-1-phosphate + TTP <-> PPi + dTDPglucose | cytosol | 2.7.7.24, 2.7.7.33 | - | -
dTDPglucose 4,6-hydro-lyase | dTDPglucose -> H2O + dTDP-4-oxo-6-deoxy-D-glucose | cytosol | 4.2.1.46 | - | -
dTDP-4-dehydro-6-deoxy-D-glucose 3,5-epimerase | dTDP-4-oxo-6-deoxy-D-glucose <-> dTDP-4-oxo-L-rhamnose | cytosol | 5.1.3.13 | - | -
dTDP-6-deoxy-L-mannose:NADP+ 4-oxidoreductase | NADPH + H+ + dTDP-4-oxo-L-rhamnose -> NADP + dTDP-rhamnose | cytosol | 1.1.1.133 | - | -